L-glutamate degradation via mesaconate pathway in Caloramator quimbayensis

Class: Amino-acid degradation. Proteins placed by automatic annotation (unreviewed entries).

Sub-pathway: acetate and pyruvate from L-glutamate
Step 1 of 4: methylaspartate mutase (EC 5.4.99.1). Genes: glmS (SAMN05443428_11058, A0A1T4XMD3), glmE (SAMN05443428_11060, A0A1T4XMG7)
  (2S,3S)-3-methyl-L-aspartate = L-glutamate [RHEA:12857]
Step 2 of 4: methylaspartate ammonia-lyase (EC 4.3.1.2). Genes: SAMN05443428_11061 (A0A1T4XMG3)
  (2S,3S)-3-methyl-L-aspartate = mesaconate + NH4(+) [RHEA:12829]
